# Two-component system - Microvirga sp. 17 mud 1-3
KEGG pathway miv02020
Organism: Microvirga sp. 17 mud 1-3 (Prokaryotes > Bacteria > Alphaproteobacteria > Microvirga)
The steps and any description are KEGG's general ones. This genome's genes are matched to them by orthology.
Class: Environmental Information Processing > Signal transduction

Two-component signal transduction systems enable bacteria to sense, respond, and adapt to changes in their environment or in their intracellular state. Each two-component system consists of a sensor protein-histidine kinase (HK) and a response regulator (RR). In the prototypical two-component pathway, the sensor HK phosphorylates its own conserved His residue in response to a signal(s) in the environment. Subsequently, the phosphoryl group of HK is transferred onto a specific Asp residue on the RR. The activated RR can then effect changes in cellular physiology, often by regulating gene expression. Two-component pathways thus often enable cells to sense and respond to stimuli by inducing changes in transcription.

Interactions and regulation (reference wiring, genes placed by orthology):
Orthophosphate is linked to C4E04_16885 [phoR] (relation type not given).
C4E04_16885 [phoR] activates phoB by phosphorylation.
L-Noradrenaline/L-Adrenaline activates C4E04_07240 [qseC].
C4E04_07240 [qseC] activates C4E04_07245 [qseB] by phosphorylation.
C4E04_07245 [qseB] induces expression of C4E04_00840 [fliC]/C4E04_00845 [fliC] and motA.
C4E04_03900 [glnD] activates C4E04_09195 [glnB].
C4E04_09195 [glnB] activates C4E04_10620 [glnL].
C4E04_10620 [glnL] activates ntrC by phosphorylation.
ntrC induces expression of glnA/C4E04_16525 [glnA].
Nitrogen is linked to C4E04_10620 [glnL] and C4E04_10610 [ntrY] (relation type not given).
C4E04_10610 [ntrY] activates C4E04_10605 [ntrX] by phosphorylation.
C4E04_14795 [pgtC] activates C4E04_14790 [pgtB].
C4E04_14790 [pgtB] activates C4E04_14785 [pgtA] by phosphorylation.
L-Noradrenaline/L-Adrenaline is linked to C4E04_07240 [qseC] (relation type not given).
C4E04_19450 [chvG] activates C4E04_19445 [chvI] by phosphorylation.
The complex of C4E04_03405 [cheA]/C4E04_12130 [cheA]/C4E04_18640 [cheA] + C4E04_03250 [mcp] group (C4E04_03250 [mcp], C4E04_03400 [mcp], C4E04_06825 [mcp], C4E04_08160 [mcp], C4E04_09565 [mcp], C4E04_12150 [mcp], C4E04_12220 [mcp], C4E04_16110 [mcp], C4E04_17530 [mcp], C4E04_19800 [mcp]) + C4E04_03410 [cheW] group (C4E04_03410 [cheW], C4E04_12145 [cheW], C4E04_18620 [cheW], C4E04_18630 [cheW]) activates C4E04_03255 [cheY]/C4E04_03415 [cheY]/C4E04_03425 [cheY] and C4E04_03260 [cheB]/C4E04_12140 [cheB]/C4E04_18645 [cheB] by phosphorylation.
C4E04_03260 [cheB]/C4E04_12140 [cheB]/C4E04_18645 [cheB] inhibits C4E04_03250 [mcp] group by demethylation.
C4E04_03265 [cheR]/C4E04_12135 [cheR]/C4E04_18625 [cheR] activates C4E04_03250 [mcp] group by methylation.
C4E04_11525 [divK] activates C4E04_14010 [pleC].
C4E04_11525 [divK] indirectly inhibits C4E04_13365 [cckA].
C4E04_13365 [cckA] activates C4E04_04545 [chpT] by phosphorylation.
C4E04_04545 [chpT] inhibits C4E04_17455 [cpdR] by phosphorylation.
C4E04_04545 [chpT] activates C4E04_04565 [ctrA] by phosphorylation.
cis-11-Methyl-2-dodecenoic acid/12-Methyltetradecanoic acid is linked to C4E04_07110 [rpfC] (relation type not given).
C4E04_07110 [rpfC] dissociates from C4E04_07115 [rpfF].
C4E04_20640 [regB] activates C4E04_20645 [regA] by phosphorylation.
C4E04_20645 [regA] induces expression of C4E04_00505 [CYC]/C4E04_15425 [CYC], petA, C4E04_01345 [fbcH]/C4E04_05080 [fbcH], C4E04_05085 [CYC1]/C4E04_01345 [fbcH]/C4E04_05080 [fbcH], ccoN, ccoO, C4E04_07515 [ccoQ], ccoP, C4E04_02975 [cydA] and cydB.

Genes:
C4E04_16885: two-component sensor histidine kinase [K07636; EC 2.7.13.3]
phoB (C4E04_16850): phosphate regulon transcriptional regulatory protein PhoB [K07657]
C4E04_07480: alkaline phosphatase [K01113; EC 3.1.3.1]
C4E04_16875: phosphate ABC transporter substrate-binding protein PstS [K02040]
C4E04_11455: hypothetical protein [K09474; EC 3.1.3.2]
C4E04_05275: DNA-binding response regulator [K07659]
C4E04_05690: serine protease [K04771; EC 3.4.21.107]
C4E04_14040: HtrA protease/chaperone protein [K04771; EC 3.4.21.107]
C4E04_18360: protease Do [K04771; EC 3.4.21.107]
C4E04_00225: efflux RND transporter periplasmic adaptor subunit [K07799]
C4E04_00220: acriflavine resistance protein B [K07788]
C4E04_07240: two-component sensor histidine kinase [K07645; EC 2.7.13.3]
C4E04_07245: DNA-binding response regulator [K07666]
C4E04_00840: flagellin [K02406]
C4E04_00845: flagellin [K02406]
motA (C4E04_03460): flagellar motor stator protein MotA [K02556]
C4E04_05535: tripartite tricarboxylate transporter TctA [K07793]
C4E04_16310: hypothetical protein [K07793]
C4E04_05540: tripartite tricarboxylate transporter TctB [K07794]
C4E04_16315: tripartite tricarboxylate transporter TctB family protein [K07794]
C4E04_05545: C4-dicarboxylate ABC transporter substrate-binding protein [K07795]
C4E04_16305: hypothetical protein [K07795]
C4E04_09850: heme A synthase [K02259; EC 1.17.99.9]
C4E04_01525: chromosomal replication initiator protein DnaA [K02313]
C4E04_19450: histidine kinase [K14980; EC 2.7.13.3]
C4E04_19445: DNA-binding response regulator [K14981]
C4E04_07845: CoA ester lyase [K01644; EC 4.1.3.34]
C4E04_19860: CoA ester lyase [K01644; EC 4.1.3.34]
C4E04_04820: hypothetical protein [K07684]
C4E04_04830: DNA-binding response regulator [K07684]
C4E04_03860: class C beta-lactamase [K01467; EC 3.5.2.6]
C4E04_03900: [protein-PII] uridylyltransferase [K00990; EC 2.7.7.59]
C4E04_09195: P-II family nitrogen regulator [K04751]
C4E04_10620: two-component sensor histidine kinase [K07708; EC 2.7.13.3]
ntrC (C4E04_10615): nitrogen regulation protein NR(I) [K07712]
glnA (C4E04_09190): type I glutamate--ammonia ligase [K01915; EC 6.3.1.2]
C4E04_16525: glutamine synthetase [K01915; EC 6.3.1.2]
C4E04_10610: PAS domain-containing sensor histidine kinase [K13598; EC 2.7.13.3]
C4E04_10605: sigma-54-dependent Fis family transcriptional regulator [K13599]
C4E04_01105: acetyl-CoA--acetoacetyl-CoA transferase subunit alpha [K01034; EC 2.8.3.8, 2.8.3.9]
C4E04_01110: succinyl-CoA--3-ketoacid-CoA transferase [K01035; EC 2.8.3.8, 2.8.3.9]
C4E04_02210: thiolase domain-containing protein [K00626; EC 2.3.1.9]
C4E04_02895: acetyl-CoA C-acetyltransferase [K00626; EC 2.3.1.9]
C4E04_16600: acetyl-CoA C-acetyltransferase [K00626; EC 2.3.1.9]
C4E04_14795: ABC transporter substrate-binding protein [K08478]
C4E04_14790: two-component sensor histidine kinase [K08475; EC 2.7.13.3]
C4E04_14785: Fis family transcriptional regulator [K08476]
rpoN (C4E04_00015): RNA polymerase sigma-54 factor [K03092]
C4E04_03265: chemotaxis protein CheR [K00575; EC 2.1.1.80]
C4E04_12135: chemotaxis protein CheR [K00575; EC 2.1.1.80]
C4E04_18625: protein-glutamate methyltransferase [K00575; EC 2.1.1.80]
C4E04_03250: methyl-accepting chemotaxis protein [K03406]
C4E04_03400: methyl-accepting chemotaxis protein [K03406]
C4E04_06825: chemotaxis protein [K03406]
C4E04_08160: chemotaxis protein [K03406]
C4E04_09565: chemotaxis protein [K03406]
C4E04_12150: chemotaxis protein [K03406]
C4E04_12220: chemotaxis protein [K03406]
C4E04_16110: hypothetical protein [K03406]
C4E04_17530: methyl-accepting chemotaxis protein [K03406]
C4E04_19800: methyl-accepting chemotaxis protein [K03406]
C4E04_03410: chemotaxis protein CheW [K03408]
C4E04_12145: chemotaxis protein CheW [K03408]
C4E04_18620: chemotaxis protein CheW [K03408]
C4E04_18630: chemotaxis protein CheW [K03408]
C4E04_03405: hybrid sensor histidine kinase/response regulator [K03407; EC 2.7.13.3]
C4E04_12130: chemotaxis protein CheA [K03407; EC 2.7.13.3]
C4E04_18640: hybrid sensor histidine kinase/response regulator [K03407; EC 2.7.13.3]
C4E04_03255: two-component system response regulator [K03413]
C4E04_03415: two-component system response regulator [K03413]
C4E04_03425: two-component system response regulator [K03413]
C4E04_03260: chemotaxis response regulator protein-glutamate methylesterase [K03412; EC 3.1.1.61, 3.5.1.44]
C4E04_12140: chemotaxis response regulator protein-glutamate methylesterase [K03412; EC 3.1.1.61, 3.5.1.44]
C4E04_18645: chemotaxis response regulator protein-glutamate methylesterase [K03412; EC 3.1.1.61, 3.5.1.44]
C4E04_14010: PAS domain-containing sensor histidine kinase [K07716; EC 2.7.13.3]
C4E04_11525: two-component system response regulator [K11443]
C4E04_13365: hybrid sensor histidine kinase/response regulator [K13587; EC 2.7.13.3]
C4E04_04545: histidine phosphotransferase [K13588]
C4E04_04565: DNA-binding response regulator [K13584]
C4E04_17455: response regulator [K13589]
C4E04_02680: ABC transporter substrate-binding protein [K11688]
C4E04_03755: ABC transporter substrate-binding protein [K11688]
C4E04_07405: transporter [K11688]
C4E04_07440: ABC transporter substrate-binding protein [K11688]
C4E04_12780: ABC transporter substrate-binding protein [K11688]
C4E04_14235: ABC transporter substrate-binding protein [K11688]
C4E04_07410: TRAP transporter small permease [K11689]
C4E04_09450: C4-dicarboxylate ABC transporter [K11689]
C4E04_07415: hypothetical protein [K11690]
C4E04_09445: C4-dicarboxylate ABC transporter [K11690]
C4E04_07445: ABC transporter permease [K21393]
C4E04_07110: hybrid sensor histidine kinase/response regulator [K10715; EC 2.7.13.3]
C4E04_12575: cyclic nucleotide-binding protein [K10914]
C4E04_07115: enoyl-CoA hydratase [K13816]
C4E04_20640: two-component sensor histidine kinase [K15011; EC 2.7.13.3]
C4E04_20645: two-component system response regulator [K15012]
petA (C4E04_05075): ubiquinol-cytochrome c reductase iron-sulfur subunit [K00411; EC 7.1.1.8]
C4E04_01345: cytochrome b [K00410, K00412]
C4E04_05080: cytochrome b [K00410, K00412]
C4E04_05085: cytochrome c1 [K00413]
C4E04_00505: cytochrome c family protein [K08738]
C4E04_15425: cytochrome c family protein [K08738]
ccoN (C4E04_07525): cytochrome-c oxidase, cbb3-type subunit I [K00404; EC 7.1.1.9]
ccoO (C4E04_07520): cytochrome-c oxidase, cbb3-type subunit II [K00405]
C4E04_07515: CcoQ/FixQ family Cbb3-type cytochrome c oxidase assembly chaperone [K00407]
ccoP (C4E04_07510): cytochrome-c oxidase, cbb3-type subunit III [K00406]
C4E04_02975: cytochrome ubiquinol oxidase subunit I [K00425; EC 7.1.1.7]
cydB (C4E04_02980): cytochrome d ubiquinol oxidase subunit II [K00426; EC 7.1.1.7]
C4E04_11625: channel protein TolC [K12340]
C4E04_02400: exopolysaccharide biosynthesis protein [K01991]
C4E04_02335: UDP-N-acetylglucosamine 2-epimerase (non-hydrolyzing) [K01791; EC 5.1.3.14]
C4E04_02330: UDP-N-acetyl-D-mannosamine dehydrogenase [K02472; EC 1.1.1.336]

Compounds on the reference map, across all species:
Oxygen; Orthophosphate; L-Glutamate; D-Glucose; Manganese; Oxaloacetate; Zinc cation; Succinate; L-Aspartate; L-Glutamine; Copper; Nitrite; D-Glucose 6-phosphate; Fumarate; (S)-Malate; Citrate; Acetoacetate; CO; Potassium cation; Nitrate; Hydrogen; Nickel; Magnesium cation; Ubiquinone; Nitric oxide; L-Noradrenaline; Nitrogen; L-Adrenaline; Menaquinone; L-Fucose; Trimethylamine N-oxide; Bacitracin; Tetrathionate; (3R)-3-Hydroxydodecanoyl-[acyl-carrier protein]; 2-Demethylmenaquinone; Fe-enterobactin; Vancomycin; Lead; Polymyxin B; N-(3-(S)-Hydroxybutyryl)homoserine lactone; 3-Hydroxy-palmitic acid methyl ester; Ramoplanin A2; Colistin sulfate; Fe3+; AI-2; 3',5'-Cyclic diGMP; CAI-1; 12-Methyltetradecanoic acid; cis-11-Methyl-2-dodecenoic acid; AIP-1; CSP; AIP-2; AIP-3; AIP-4; AgrD1 peptide

Related pathways:
Oxidative phosphorylation; Peptidoglycan biosynthesis; Nitrogen metabolism; Bacterial chemotaxis; Flagellar assembly; Bacterial secretion system
